# Toll-like receptor signaling pathway - Kwoniella shivajii
KEGG pathway ksh04620
Organism: Kwoniella shivajii (Eukaryotes > Fungi > Basidiomycetes > Tremellomycetes)
Genes are placed on KEGG's reference pathway by orthology. The organism may not use every step.
Class: Organismal Systems > Immune system

Genes
* IL334_001042 (87953173): (RefSeq) uncharacterized protein [K04392]
* IL334_007935 (87960065): (RefSeq) uncharacterized protein [K04392]
* IL334_006345 (87958475): (RefSeq) uncharacterized protein [K04371; EC 2.7.11.24]
* IL334_006412 (87958542): (RefSeq) mitogen-activated protein kinase CPK1 [K04371; EC 2.7.11.24]
* IL334_002679 (87954810): (RefSeq) mitogen-activated protein kinase HOG1 [K04441; EC 2.7.11.24]
